# Rhodococcus opacus 9

Carbohydrate-active enzymes of this genome, by CAZy family (locus or protein name [GenBank protein]).
Taxonomy ID: 37919
Lineage: cellular organisms; Bacteria; Bacillati; Actinomycetota; Actinomycetes; Mycobacteriales; Nocardiaceae; Rhodococcus
Glycoside Hydrolases (GH) in 47 proteins; GlycosylTransferases (GT) in 65 proteins; Carbohydrate Esterases (CE) in 9 proteins; Carbohydrate-Binding Modules (CBM) in 4 proteins

GH1
  MPY17_22695 [UOT01789.1]
GH3
  MPY17_07590 [UOT05598.1]
GH13
  MPY17_24480 [UOT02118.1]
  MPY17_24830 [UOT02181.1]
  MPY17_04580 (TreS) [UOT05043.1]
  MPY17_11925 (TreS) [UOT06396.1]
  MPY17_03235 [UOT04794.1]
  MPY17_22820 (TreY) [UOT01814.1]
GH15
  MPY17_04265 (OtsB) [UOT04985.1]
  MPY17_05365 (fragment) [UOT05189.1]
  MPY17_23890 [UOT02014.1]
  MPY17_05360 (fragment) [UOT05188.1]
GH23
  MPY17_40110 [UOT08467.1]
  MPY17_36100 [UOT07837.1]
GH25
  MPY17_35265 [UOT04077.1]
GH32
  MPY17_35810 [UOT04173.1]
  MPY17_35785 [UOT04168.1]
GH36
  MPY17_09220 [UOT05897.1]
GH42
  MPY17_09200 [UOT05893.1]
GH43
  MPY17_26070 [UOT07706.1]
  MPY17_08875 [UOT05833.1]
GH57
  MPY17_14270 [UOT06832.1]
GH63
  MPY17_35295 [UOT04083.1]
GH65
  MPY17_08750 [UOT05808.1]
  MPY17_18340 (OtsB) (fragment) [UOT01019.1]
GH76
  MPY17_09435 [UOT05935.1]
GH77
  MPY17_05850 (MalQ) [UOT05278.1]
GH178
  MPY17_05030 [UOT05129.1]
GH183
  MPY17_25615 [UOT02328.1]
  MPY17_29525 [UOT03059.1]
  MPY17_07635 [UOT05607.1]
  MPY17_35775 [UOT07796.1]
  MPY17_22540 [UOT01758.1]
  MPY17_38225 [UOT08188.1]
GHnc
  MPY17_10140 [UOT06068.1]
  MPY17_06470 [UOT05390.1]
  MPY17_38430 [UOT08215.1]
  MPY17_13715 [UOT06731.1]
  MPY17_19225 [UOT01179.1]
  MPY17_13720 [UOT06732.1]
  MPY17_11320 [UOT06284.1]
  MPY17_11625 [UOT06339.1]
  MPY17_10940 [UOT06215.1]
  MPY17_11630 [UOT06340.1]
GT1
  MPY17_05860 [UOT05280.1]
  MPY17_15470 [UOT07043.1]
  MPY17_39180 [UOT08334.1]
  MPY17_39120 [UOT08322.1]
  MPY17_36570 [UOT07923.1]
  MPY17_39165 [UOT08331.1]
  MPY17_35250 [UOT04074.1]
GT2
  MPY17_05465 [UOT05206.1]
  MPY17_21685 [UOT01604.1]
  MPY17_02410 [UOT04647.1]
  MPY17_02405 [UOT04646.1]
  MPY17_08980 [UOT05850.1]
  MPY17_12115 (MftF) [UOT06434.1]
  MPY17_02185 [UOT04604.1]
  MPY17_13305 [UOT06657.1]
  MPY17_23055 [UOT01858.1]
  MPY17_03140 [UOT04775.1]
  MPY17_10450 [UOT06126.1]
  MPY17_02430 [UOT04651.1]
  MPY17_08790 [UOT05816.1]
  MPY17_18985 [UOT01134.1]
GT4
  MPY17_02175 [UOT04602.1]
  MPY17_18710 [UOT01087.1]
  MPY17_07545 [UOT07512.1]
  MPY17_05020 [UOT05127.1]
  MPY17_27320 [UOT02645.1]
  MPY17_10445 [UOT06125.1]
  MPY17_08800 [UOT05818.1]
  MPY17_27930 [UOT02761.1]
  MPY17_10440 [UOT06124.1]
  MPY17_23145 [UOT01874.1]
  MPY17_16080 [UOT07149.1]
  MPY17_33710 [UOT03812.1]
  MPY17_08785 [UOT05815.1]
  MPY17_27715 (MshA) [UOT02722.1]
  MPY17_14265 [UOT06831.1]
  MPY17_10405 [UOT06117.1]
  MPY17_11585 (GlgA) [UOT06331.1]
GT20
  MPY17_05280 [UOT05173.1]
  MPY17_18700 [UOT01085.1]
GT28
  MPY17_22975 (MurG) [UOT01843.1]
GT35
  MPY17_24825 (GlgP) [UOT02180.1]
GT39
  MPY17_10095 [UOT07536.1]
GT51
  MPY17_34780 [UOT07784.1]
  MPY17_34820 [UOT07787.1]
  MPY17_17305 [UOT07627.1]
  MPY17_03415 [UOT07471.1]
GT53
  MPY17_02255 [UOT04618.1]
  MPY17_26210 [UOT07708.1]
  MPY17_02260 [UOT04619.1]
GT81
  MPY17_11560 [UOT07550.1]
GT83
  MPY17_25725 [UOT02347.1]
  MPY17_02415 [UOT04648.1]
GT85
  MPY17_02295 [UOT04625.1]
GT87
  MPY17_11345 [UOT06289.1]
  MPY17_23105 [UOT01867.1]
  MPY17_04975 [UOT05118.1]
GT89
  MPY17_02200 [UOT04607.1]
GT119
  MPY17_22980 (FtsW) [UOT01844.1]
  MPY17_19465 [UOT01221.1]
  MPY17_00165 [UOT04235.1]
GTnc
  MPY17_18715 [UOT01088.1]
  MPY17_18720 [UOT01089.1]
  MPY17_18905 [UOT01120.1]
  MPY17_08965 (fragment) [UOT05847.1]
CE1
  MPY17_02205 [UOT04608.1]
  MPY17_06455 [UOT05387.1]
  MPY17_02210 [UOT04609.1]
  MPY17_02215 [UOT04610.1]
CE4
  MPY17_04410 (PuuE) [UOT05014.1]
CE5
  MPY17_31955 [UOT03508.2]
CE9
  MPY17_25395 [UOT02286.1]
CE14
  MPY17_10955 (McA) [UOT07543.1]
  MPY17_11375 (MshB) [UOT06293.1]
CBM48+GH13
  MPY17_22845 (TreZ) [UOT01819.1]
  MPY17_22815 (GlgX) [UOT01813.1]
  MPY17_24835 (GlgB) [UOT02182.1]
CBM50
  MPY17_36225 [UOT07858.1]